# Cell wall organisation > cellulose > cellulose synthase complex (CSC) > CSC trafficking > regulatory protein (PATROL1)

Organism: Eragrostis curvula
Source: MapMan bin assignment (PLAZA 5.0)

Genes assigned to this bin (1):
- EJB05_42323

Identifier: 21.1.1.3.2
Parent bin: Cell wall organisation > cellulose > cellulose synthase complex (CSC) > CSC trafficking
